Rapgef1
Organism: Mus musculus (translated from human by orthology)
Evidence: text mining, prediction, high-throughput screens or automatic expansion of pathway diagrams; not curated as such by hand
Identifier: Q91ZZ2

Text-mined or predicted regulation:
- Hif1a (Hypoxia-inducible factor 1-alpha) regulates transcription of Rapgef1 [HTRIdb, ReMap, DoRothEA confidence D; PMID 19828020]
- Transcription factors without a cited paper, each regulates transcription of Rapgef1: Arid3a, Arnt, Ascl1, Atf2, Atf3, Atf7, Bach1, Bach2, Bcl11a, Bcl6, Bhlhe22, Bhlhe40, Cebpb, Cebpg, Creb1, Crem, Ebf1, Elf1, Erg, Esrra, Fli1, Fosl1, Fosl2, Foxa2, Foxo1, Foxp2, Gabpa, Gata6, Gm28047, Gtf2b, Hnf4g, Irf4, Jun, Junb, Jund, Kdm5b, Klf1, Klf9, Lyl1, Maf, Mafb, Maz, Mef2a, Mef2c, Meis1, Meis2, Myb, Myc, Mycn, Myod1, Ncoa2, Nfatc1, Nfe2, Nfe2l2, Nfkb1, Nr2f1, Nr2f2, Nr2f6, Nr3c1, Nr4a1, Onecut1, Pax5, Pbx2, Pdx1, Pgr, Pknox1, Pou2f1, Pou5f1, Prox1, Rbpj, Rela, Rfx5, Runx1, Runx2, Runx3, Rxra, Smad1, Smad3, Snai2, Sp1, Stat5a, Tbx21, Tcf12, Tcf3, Tcf7l2, Tead4, Terf1, Terf2, Tfap4, Tp63, Tp73, Usf1, Usf2, Yy1, Zeb1, Zfp384, Zkscan1, Znf207, Znf263, Znf750 [ReMap, DoRothEA confidence D]; Batf, Maff, Spib, Twist1 [HOCOMOCO, ReMap, DoRothEA confidence C]; Cebpa, Esr1, Fos, Foxp1, Gata3, Hnf4a, Mitf, Stat1, Tal1, Tp53 [PAZAR, ReMap, DoRothEA confidence B]; Ctcf [ENCODE-proximal, HOCOMOCO, PAZAR, ReMap, DoRothEA confidence B]; E2f1, Egr1, Foxa1, Gata2, Prdm14 [PAZAR, DoRothEA confidence D]; Ep300 [ENCODE-distal]; Ets1 [ARACNe-GTEx, PAZAR, ReMap, DoRothEA confidence B]; Mafg, Mafk, Mnt, Nfic, Stat5b [ARACNe-GTEx, ReMap, DoRothEA confidence C]; Max [ENCODE-distal, ReMap, DoRothEA confidence D]; Spi1 [HOCOMOCO, JASPAR, PAZAR, ReMap, DoRothEA confidence B]; Tfap2c [HOCOMOCO, PAZAR, ReMap, DoRothEA confidence B]